Organism: Solanum lycopersicum
Source: MapMan bin assignment (PLAZA 5.0)

Genes assigned to this bin (2):
- LOC101248968 (transcription initiation factor TFIID subunit 14b)
- LOC101257425 (transcription initiation factor TFIID subunit 14b)

MapMan bin: Chromatin organisation > nucleosome remodeling > SWR1 chromatin remodeling complex > SWR1/NuA4-complexes shared module > component YAF9
Identifier: 12.4.4.7.2
Parent bin: Chromatin organisation > nucleosome remodeling > SWR1 chromatin remodeling complex > SWR1/NuA4-complexes shared module
